Pathway: ABC transporters - Candidatus Mycoplasma haematominutum
KEGG pathway mhb02010
Organism: Candidatus Mycoplasma haematominutum (Prokaryotes > Bacteria > Mycoplasmatota > Mycoplasma)
Genes are placed on KEGG's reference pathway by orthology. The organism may not use every step.
Class: Environmental Information Processing > Membrane transport

## Interactions and regulation (reference wiring, genes placed by orthology)
* Orthophosphate is linked to the complex of pstB + pstAC + MHM_01230 [pstS] (relation type not given).
* Spermidine/Putrescine is linked to the complex of potA + potB + potC + potD (relation type not given).
* Biotin is linked to the complex of cbiQ + cbiO1 + cbiO2 (relation type not given).

## Genes
* potD (MHM_00470): polyamine (spermidine/putrescine) substrate binding protein in Mollicutes [K11069]
* potC (MHM_00460): polyamine (spermidine/putrescine) ABC transporter permease protein PotC [K11070]
* potB (MHM_00450): polyamine (spermidine/putrescine) ABC transporter permease protein PotB [K11071]
* potA (MHM_00440): polyamine (spermidine/putrescine) ABC transporter ATP-binding protein [K11072; EC 7.6.2.11]
* MHM_01230: hypothetical protein (homolog to MSU_0380) [K02040]
* pstAC (MHM_02330): phosphate ABC transporter, permease protein PstA/PstC [K02037, K02038]
* pstB (MHM_02320): phosphate import ATP-binding protein PstB [K02036; EC 7.3.2.1]
* cbiQ (MHM_01750): cobalt ABC transporter, permease [K16785]
* cbiO1 (MHM_01770): cobalt ABC transporter, ATP-binding protein [K16786; EC 7.-.-.-]
* cbiO2 (MHM_01740): cobalt ABC transporter, ATP-binding protein [K16787; EC 7.-.-.-]
